Organism: Stutzerimonas zhaodongensis. Proteins placed by automatic annotation (unreviewed entries).

Sub-pathway: L-ectoine from L-aspartate 4-semialdehyde
Step 1 of 3: diaminobutyrate--2-oxoglutarate transaminase (EC 2.6.1.76). Genes: ectB (EA797_20210, A0A3M2HFT1)
  L-2,4-diaminobutanoate + 2-oxoglutarate = L-aspartate 4-semialdehyde + L-glutamate [RHEA:11160]
Step 2 of 3: diaminobutyrate acetyltransferase (EC 2.3.1.178). Genes: ectA (EA797_20205, A0A3M2HNI0)
  L-2,4-diaminobutanoate + acetyl-CoA = (2S)-4-acetamido-2-aminobutanoate + CoA + H(+) [RHEA:16901]
Step 3 of 3: ectoine synthase (EC 4.2.1.108). Genes: ectC (EA797_20215, A0A3M2HKB1)
  (2S)-4-acetamido-2-aminobutanoate = L-ectoine + H2O [RHEA:17281]

Pathway: ectoine biosynthesis (amine and polyamine biosynthesis) in Stutzerimonas zhaodongensis.
